Organism: Salinimonas marina. Proteins placed by automatic annotation (unreviewed entries).

Sub-pathway: phosphatidylglycerol from CDP-diacylglycerol
Step 2 of 2: phosphatidylglycerophosphatase (EC 3.1.3.27). Genes: IT774_05330 (A0A7S9DZ35)
  a 1,2-diacyl-sn-glycero-3-phospho-(1'-sn-glycero-3'-phosphate) + H2O = a 1,2-diacyl-sn-glycero-3-phospho-(1'-sn-glycerol) + phosphate [RHEA:33751]

Pathway: phosphatidylglycerol biosynthesis (phospholipid metabolism) in Salinimonas marina.
